Riboflavin metabolism - Scytonema sp. HK-05
KEGG pathway scyt00740
Organism: Scytonema sp. HK-05 (Prokaryotes > Bacteria > Cyanobacteriota > Scytonema)
Projected from a reference pathway through KEGG orthologs, so not all of it need apply to this organism.
Class: Metabolism > Metabolism of cofactors and vitamins

## Riboflavin biosynthesis, plants and bacteria, GTP => riboflavin/FMN/FAD (module M00125, partly present)
Step 1: GTP => 2,5-Diamino-6-(5-phospho-D-ribosylamino)pyrimidin-4(3H)-one. GTP + 4 H2O <=> Formate + 2,5-Diamino-6-(5-phospho-D-ribosylamino)pyrimidin-4(3H)-one + 2 Orthophosphate (R00425, EC 3.5.4.25). Catalysed by 3,4-dihydroxy 2-butanone 4-phosphate synthase / GTP cyclohydrolase II: SAMD_32640.
Step 2: 2,5-Diamino-6-(5-phospho-D-ribosylamino)pyrimidin-4(3H)-one => 5-Amino-6-(5'-phosphoribosylamino)uracil. 2,5-Diamino-6-(5-phospho-D-ribosylamino)pyrimidin-4(3H)-one + H2O <=> 5-Amino-6-(5'-phosphoribosylamino)uracil + Ammonia (R03459, EC 3.5.4.26). Catalysed by diaminohydroxyphosphoribosylaminopyrimidine deaminase / 5-amino-6-(5-phosphoribosylamino)uracil reductase: SAMD_31500.
Step 3: 5-Amino-6-(5'-phosphoribosylamino)uracil => 5-Amino-6-(5'-phospho-D-ribitylamino)uracil. 5-Amino-6-(5'-phospho-D-ribitylamino)uracil + NADP+ <=> 5-Amino-6-(5'-phosphoribosylamino)uracil + NADPH + H+ (R03458, EC 1.1.1.193). Catalysed by diaminohydroxyphosphoribosylaminopyrimidine deaminase / 5-amino-6-(5-phosphoribosylamino)uracil reductase: SAMD_31500.
Step 4: 5-Amino-6-(5'-phospho-D-ribitylamino)uracil => 5-Amino-6-(1-D-ribitylamino)uracil. Reaction R07280. No gene is listed for this step.
Step 5: New starting compound: D-Ribulose 5-phosphate => L-3,4-Dihydroxybutan-2-one 4-phosphate. D-Ribulose 5-phosphate <=> L-3,4-Dihydroxybutan-2-one 4-phosphate + Formate (R07281, EC 4.1.99.12). Catalysed by 3,4-dihydroxy 2-butanone 4-phosphate synthase / GTP cyclohydrolase II: SAMD_32640.
Step 6: 5-Amino-6-(1-D-ribitylamino)uracil + L-3,4-Dihydroxybutan-2-one 4-phosphate => 6,7-Dimethyl-8-(D-ribityl)lumazine. 5-Amino-6-(1-D-ribitylamino)uracil + L-3,4-Dihydroxybutan-2-one 4-phosphate <=> 6,7-Dimethyl-8-(D-ribityl)lumazine + 2 H2O + Orthophosphate (R04457, EC 2.5.1.78). Catalysed by 6,7-dimethyl-8-ribityllumazine synthase: SAMD_13250.
Step 7: 6,7-Dimethyl-8-(D-ribityl)lumazine => Riboflavin. 2 6,7-Dimethyl-8-(D-ribityl)lumazine <=> Riboflavin + 5-Amino-6-(1-D-ribitylamino)uracil (R00066, EC 2.5.1.9). Catalysed by riboflavin synthase: SAMD_35250.
Step 8: Riboflavin => FMN. ATP + Riboflavin <=> ADP + FMN (R00549, EC 2.7.1.26). Catalysed by riboflavin kinase / FMN adenylyltransferase: SAMD_13040.
Step 9: FMN => FAD. ATP + FMN <=> Diphosphate + FAD (R00161, EC 2.7.7.2). Catalysed by riboflavin kinase / FMN adenylyltransferase: SAMD_13040.

## Further reactions
* Dimethylallyl phosphate + Reduced FMN => Prenylated FMNH2. Dimethylallyl phosphate + Reduced FMN <=> Prenylated FMNH2 + Orthophosphate (R11225, EC 2.5.1.129). Catalysed by flavin prenyltransferase: SAMD_30600.
* FMN => Reduced FMN. Reduced FMN + NADP+ <=> FMN + NADPH + H+ (R05706, EC 1.5.1.38). Catalysed by FMN reductase: SAMD_71490.
* Dimethylallyl diphosphate => Dimethylallyl phosphate. Dimethylallyl diphosphate + H2O <=> Dimethylallyl phosphate + Orthophosphate (R12896, EC 3.6.1.-). Catalysed by ADP-ribose diphosphatase: SAMD_01970, SAMD_04260, SAMD_08750.
